Organism: Ceratophyllum demersum
Source: MapMan bin assignment (PLAZA 5.0)

Genes assigned to this bin (2):
- CDE02G1951
- CDE06G1050

MapMan bin: Protein modification > acetylation > NatC N-terminal acetylase complex > catalytic component NAA30
Identifier: 18.2.3.1
Parent bin: Protein modification > acetylation > NatC N-terminal acetylase complex
